Glutathione biosynthesis in Beta vulgaris subsp. vulgaris

Class: Sulfur metabolism. Proteins placed by automatic annotation (unreviewed entries).

Sub-pathway: glutathione from L-cysteine and L-glutamate
Step 1 of 2: glutamate--cysteine ligase (EC 6.3.2.2). Genes: BVRB_5g122980 (A0A0J8BCR7)
  L-cysteine + L-glutamate + ATP = gamma-L-glutamyl-L-cysteine + ADP + phosphate + H(+) [RHEA:13285]
